Protein modification > N-linked glycosylation > dolichol-phosphate-linked oligosaccharide precursor assembly > ALG2 alpha-1,3/1,6-mannosyltransferase
Ostreococcus lucimarinus, MapMan bin assignment (Mercator4 X4, Ensembl Plants 39)

Identifier: 18.1.4.4
Parent bin: Protein modification > N-linked glycosylation > dolichol-phosphate-linked oligosaccharide precursor assembly

Genes assigned to this bin (1):
- Alg2 (glycosyl transferase, putative alpha-1,3-mannosyltransferase)
